Oxidative Phosphorylation in Acholeplasma laidlawii PG 8A
Subsystem of EMBL GEMs Acholeplasma laidlawii PG 8A, a genome-scale metabolic model of Acholeplasma laidlawii PG 8A. It holds 6 reactions and 6 genes.
The model file names no subsystems; reactions are grouped by the subsystem or pathway that their identifiers have in BiGG, VMH, KEGG or MetaCyc, so a group may be only a fragment of its pathway.

reaction | equation | compartment | EC | gene rule | PMID
CA2abc: Calcium transport via ABC system | ATP [cytosol] + H2O [cytosol] + Calcium [extracellular space] → ADP [cytosol] + Calcium [cytosol] + H+ [cytosol] + Phosphate [cytosol] | several | 3.6.3.8 | WP_041634055.1 | -
CYTBO3: Cytochrome oxidase bo3 (ubiquinol-8: 2.5 protons) | 2.5 H+ [cytosol] + 0.5 O2 [cytosol] + Ubiquinol-8 [cytosol] → H2O [cytosol] + Ubiquinone-8 [cytosol] + 2.5 H+ [extracellular space] | several | - | - | -
CYTBO3_4pp: Cytochrome oxidase bo3 (ubiquinol-8: 4 protons) (periplasm) | 4 H+ [cytosol] + 0.5 O2 [cytosol] + Ubiquinol-8 [cytosol] → H2O [cytosol] + Ubiquinone-8 [cytosol] + 4 H+ [periplasm] | several | - | - | -
L_LACD3: L-Lactate dehydrogenase (menaquinone) | L-Lactate + Menaquinone 8 → Menaquinol 8 + Pyruvate | cytosol | 1.1.2.3 | - | -
NADH5: NADH dehydrogenase (ubiquinone-8 ) | H+ + Nicotinamide adenine dinucleotide - reduced + Ubiquinone-8 → Nicotinamide adenine dinucleotide + Ubiquinol-8 | cytosol | - | - | -
TRDR: Thioredoxin reductase (NADPH) | H+ + Nicotinamide adenine dinucleotide phosphate - reduced + Oxidized thioredoxin → Nicotinamide adenine dinucleotide phosphate + Reduced thioredoxin | cytosol | 1.8.1.9 | WP_012242079.1 or WP_012242417.1 or WP_012242758.1 or WP_012243134.1 or WP_012243266.1 | -